Pathway: Carbapenem biosynthesis - Wielerella bovis
KEGG pathway wbo00332
Organism: Wielerella bovis (Prokaryotes > Bacteria > Betaproteobacteria > Wielerella)
Derived from the reference map by orthology, which does not show that the pathway is active here.
Class: Metabolism > Biosynthesis of other secondary metabolites

[Reactions]
L-Glutamate => L-Glutamyl 5-phosphate. ATP + L-Glutamate <=> ADP + L-Glutamyl 5-phosphate (R00239, EC 2.7.2.11). Catalysed by glutamate 5-kinase: proB (MIS45_06340).
L-Glutamyl 5-phosphate => L-Glutamate 5-semialdehyde. L-Glutamate 5-semialdehyde + Orthophosphate + NADP+ <=> L-Glutamyl 5-phosphate + NADPH + H+ (R03313, EC 1.2.1.41). Catalysed by glutamate-5-semialdehyde dehydrogenase: MIS45_06390.
